Organism: Fragaria vesca
Source: MapMan bin assignment (PLAZA 5.0)

Genes assigned to this bin (4):
FvH4_7g08220 FvH4_7g07850 FvH4_5g02840 FvH4_5g19420

MapMan bin: RNA biosynthesis > RNA polymerase II-dependent transcription > transcription initiation > TFIIh basal transcription factor complex > core module > component SSL2/XPB
Identifier: 15.3.3.5.1.3
Parent bin: RNA biosynthesis > RNA polymerase II-dependent transcription > transcription initiation > TFIIh basal transcription factor complex > core module
